Organism: Zea mays Oh43
Source: MaizeGDB_E2P2_Oh43 E2P2 pathway table (computationally predicted pathway/genome database)

Reactions in order:
1. UDP-α-D-glucose + (indol-3-yl)acetate => indole-3-acetyl-β-1-D-glucose + UDP (EC 2.4.1.121)
   enzyme: indole-3-acetate beta-glucosyltransferase, encoded by Zm00039ab054110
2. myo-inositol + indole-3-acetyl-β-1-D-glucose => indol-3-yl-acetyl-myo-inositol + β-D-glucopyranose (EC 2.3.1.72)
   no enzyme is linked to this step in the database
3. UDP-L-arabinose + indol-3-yl-acetyl-myo-inositol => UDP + indole-3-yl-acetyl-myo-inositol L-arabinoside (EC 2.4.2.34)
   no enzyme is linked to this step in the database
4. indol-3-yl-acetyl-myo-inositol + UDP-D-galactose => 5-O-(indol-3-ylacetyl-myo-inositol) D-galactoside + UDP (EC 2.4.1.156)
   no enzyme is linked to this step in the database
   follows step 2

Genes (1): Zm00039ab054110

Pathway name: indole-3-acetate inactivation IX

Identifier: PWY-1741
Synonyms: indole-3-acetic acid conjugate biosynthesis I; IAA conjugation I
Pathway class: Auxin Biosynthesis; Cyclitol Degradation
Expected taxonomic range: Embryophyta
Evidence in the reference record: computational

Summary (from the reference record of this pathway):
There are two types of IAA conjugates: ester and amide conjugates. The ester conjugates are formed with sugars or polyols through an oxygen bridge, whereas the amide conjugates are formed with amino acids or polypeptides through an amide bond. The content of conjugates varies among different plants. The majority of IAA conjugates in maize endosperm are ester conjugates, whereas Arabidopsis leaves contain mainly amide conjugates. IAA conjugates play important roles in IAA homeostasis. They could serve as either intermediates for further degradation, or storage forms for the free IAA. Both ester and amide conjugates have been reported converted back to free IAA by hydrolysis. The biosynthetic pathway of IAA conjugates was best studied in maize endosperm. The first reaction of the pathway, which is energetically unfavorable, is coupled with the next energetically favorable reaction to drive the pathway. Thus maize kernels contain small amounts conjugates of IAA and glucose. The IAA and myo-inositol conjugate can be further glycosylated as shown here.
